Cell wall polysaccharide biosynthesis in Mycolicibacterium celeriflavum

Class: Cell wall biogenesis. Proteins placed by automatic annotation (unreviewed entries).

Other members. Genes: aftA (MCEL_34330, A0A1X0C0H3)
